Glycine, serine and threonine metabolism in Mycoplasma feriruminatoris G5847
Subsystem of EMBL GEMs Mycoplasma feriruminatoris G5847, a genome-scale metabolic model of Mycoplasma feriruminatoris G5847. It holds 3 reactions and 4 genes.
The model file names no subsystems; reactions are grouped by the subsystem or pathway that their identifiers have in BiGG, VMH, KEGG or MetaCyc, so a group may be only a fragment of its pathway.

- Hydrogen sulfide + L-Serine → L-Cysteine + H2O in the cytosol. L-cysteine (EC 4.2.1.22), no gene assigned.
- Glycine + H+ + Lipoylprotein → CO2 + S Aminomethyldihydrolipoylprotein in the cytosol. Glycine-cleavage complex (EC 1.4.4.2), no gene assigned.
- 2-Oxobutanoate + CoA + NAD+ → CO2 + NADH + Propanoyl-CoA in the cytosol. 2-Oxobutanoate dehydrogenase, cytosolic, encoded by WP_008362790.1 and WP_008363685.1 and MFERI15220_RS03155 [WP_008363688_1] and pdhA [WP_008363689_1].